Trehalose biosynthesis in Sulfuriferula multivorans

Class: Glycan biosynthesis. Proteins placed by automatic annotation (unreviewed entries).

Other members. Genes: SFMTTN_1315 (A0A401JD58)
